LPS lipid A biosynthesis in Sporomusa ovata

Class: Bacterial outer membrane biogenesis. Proteins placed by automatic annotation (unreviewed entries).

Member: UDP-N-acetylglucosamine diphosphorylase (EC 2.7.7.23); glucosamine-1-phosphate N-acetyltransferase (EC 2.3.1.157). Genes: glmU (SpAn4DRAFT_3297, A0A0U1KZJ3)
  N-acetyl-alpha-D-glucosamine 1-phosphate + UTP + H(+) = UDP-N-acetyl-alpha-D-glucosamine + diphosphate [RHEA:13509]
  alpha-D-glucosamine 1-phosphate + acetyl-CoA = N-acetyl-alpha-D-glucosamine 1-phosphate + CoA + H(+) [RHEA:13725]
Member: UDP-3-O-(3-hydroxymyristoyl)glucosamine N-acyltransferase (EC 2.3.1.191). Genes: lpxD (SpAn4DRAFT_1561, A0A0U1KT35)
  a UDP-3-O-[(3R)-3-hydroxyacyl]-alpha-D-glucosamine + a (3R)-hydroxyacyl-[ACP] = a UDP-2-N,3-O-bis[(3R)-3-hydroxyacyl]-alpha-D-glucosamine + holo-[ACP] + H(+) [RHEA:53836]
Member: lipid-A-disaccharide synthase (EC 2.4.1.182). Genes: lpxB (SpAn4DRAFT_1552, A0A0U1KUL7)
  a lipid X + a UDP-2-N,3-O-bis[(3R)-3-hydroxyacyl]-alpha-D-glucosamine = a lipid A disaccharide + UDP + H(+) [RHEA:67828]
